Organism: Niastella populi. Proteins placed by automatic annotation (unreviewed entries).

Other members. Genes: lspA (A4R26_04185, A0A1V9FK38)

Pathway: lipoprotein biosynthesis (signal peptide cleavage) (protein modification) in Niastella populi.
